L-kynurenine degradation in Arthrobacter crusticola

Class: Amino-acid degradation. Proteins placed by automatic annotation (unreviewed entries).

Sub-pathway: L-alanine and anthranilate from L-kynurenine
Step 1 of 1: kynureninase (EC 3.7.1.3). Genes: E2F48_02855 (A0A4R5U313)
  L-kynurenine + H2O = anthranilate + L-alanine + H(+) [RHEA:16813]
  3-hydroxy-L-kynurenine + H2O = 3-hydroxyanthranilate + L-alanine + H(+) [RHEA:25143]
